Riboflavin metabolism in Gardnerella massiliensis
Subsystem of 2759694.3 (emmamglass/bacterialvaginosis_interactions), a genome-scale metabolic model of Gardnerella massiliensis. It holds 5 reactions and 4 genes.
The model file names no subsystems; reactions are grouped by the subsystem or pathway that their identifiers have in BiGG, VMH, KEGG or MetaCyc, so a group may be only a fragment of its pathway.
The model names genes by KEGG entries, such as lbw:C3V36_08805. These are probably homologs, not this organism's own genes.

reaction | equation | compartment | EC | gene rule | PMID
5-amino-6-(5-phosphoribitylamino)uracil phosphatase | 5-Amino-6--5-phosphoribitylaminouracil + H2O -> 4--1-D-Ribitylamino-5-aminouracil + Phosphate | cytosol | 3.1.3.-, 3.1.3.104 | lbw:C3V36_08805 | -
FAD nucleotidohydrolase | FAD + H2O -> FMN + AMP + 2 H+ | cytosol | 3.6.1.18, 3.6.1.9 | - | -
ATP:riboflavin 5'-phosphotransferase | Riboflavin + ATP <-> FMN + ADP | cytosol | 2.7.1.26 | sbr:SY1_23010 or gva:HMPREF0424_0288 or pra:PALO_10240 | -
ATP:FMN adenylyltransferase | ATP + FMN -> FAD + PPi | cytosol | 2.7.7.2 | sbr:SY1_23010 or gva:HMPREF0424_0288 | -
Fmn Hydrolase | H2O + FMN -> Phosphate + H+ + Riboflavin | cytosol | 3.1.3.-, 3.1.3.102, 3.1.3.2 | pra:PALO_10240 | -

Genes: lbw:C3V36_08805, sbr:SY1_23010, gva:HMPREF0424_0288, pra:PALO_10240